Creatine biosynthesis in Phytophthora nicotianae P1569

Class: Amine and polyamine biosynthesis. Proteins placed by automatic annotation (unreviewed entries).

Other members. Genes: F443_17359 (V9EDG1)
